Glycerol degradation via glycerol kinase pathway in Jiangella alba

Class: Polyol metabolism. Proteins placed by automatic annotation (unreviewed entries).

Sub-pathway: sn-glycerol 3-phosphate from glycerol
Step 1 of 1: glycerol kinase (EC 2.7.1.30). Genes: glpK (SAMN04488561_6143, A0A1H5PXP3)
  glycerol + ATP = sn-glycerol 3-phosphate + ADP + H(+) [RHEA:21644]
